Mismatch repair - Escherichia marmotae
KEGG pathway ema03430
Organism: Escherichia marmotae (Prokaryotes > Bacteria > Enterobacteria > Escherichia)
Derived from the reference map by orthology, which does not show that the pathway is active here.
Class: Genetic Information Processing > Replication and repair

DNA mismatch repair (MMR) is a highly conserved biological pathway that plays a key role in maintaining genomic stability. MMR corrects DNA mismatches generated during DNA replication, thereby preventing mutations from becoming permanent in dividing cells. MMR also suppresses homologous recombination and was recently shown to play a role in DNA damage signaling. Defects in MMR are associated with genome-wide instability, predisposition to certain types of cancer including HNPCC, resistance to certain chemotherapeutic agents, and abnormalities in meiosis and sterility in mammalian systems. The Escherichia coli MMR pathway has been extensively studied and is well characterized. In E. coli, the mismatch-activated MutS-MutL-ATP complex licenses MutH to incise the nearest unmethylated GATC sequence. UvrD and an exonuclease generate a gap. This gap is filled by pol III and DNA ligase. The GATC sites are then methylated by Dam. Several human MMR proteins have been identified based on their homology to E. coli MMR proteins. These include human homologs of MutS and MutL. Although E. coli MutS and MutL proteins are homodimers, human MutS and MutL homologs are heterodimers. The role of hemimethylated dGATC sites as a signal for strand discrimination is not conserved from E. coli to human. Human MMR is presumed to be nick-directed in vivo, and is thought to discriminate daughter and template strands using a strand-specific nick.

Genes:
mutS (C1192_21980): DNA mismatch repair protein MutS [K03555]
C1192_19130: DNA mismatch repair endonuclease MutL [K03572]
C1192_21420: DNA mismatch repair endonuclease MutH [K03573]
C1192_16475: DNA helicase II [K03657; EC 5.6.2.4]
C1192_01835: exodeoxyribonuclease I [K01141; EC 3.1.11.1]
C1192_22960: exodeoxyribonuclease VII large subunit [K03601; EC 3.1.11.6]
C1192_10550: exodeoxyribonuclease VII small subunit [K03602; EC 3.1.11.6]
C1192_06300: exodeoxyribonuclease X [K10857; EC 3.1.11.-]
C1192_21160: single-stranded-DNA-specific exonuclease RecJ [K07462; EC 3.1.-.-]
C1192_18640: ssDNA-binding protein [K03111]
C1192_12005: DNA polymerase III subunit alpha [K02337; EC 2.7.7.7]
C1192_17025: DNA polymerase III subunit beta [K02338; EC 2.7.7.7]
C1192_10270: DNA polymerase III subunit gamma/tau [K02343; EC 2.7.7.7]
C1192_09505: DNA polymerase III subunit delta [K02340; EC 2.7.7.7]
holB (C1192_06740): DNA polymerase III subunit delta' [K02341; EC 2.7.7.7]
C1192_11815: DNA polymerase III subunit epsilon [K02342; EC 2.7.7.7]
C1192_06290: DNA polymerase III subunit theta [K02345; EC 2.7.7.7]
C1192_20135: DNA polymerase III subunit chi [K02339; EC 2.7.7.7]
C1192_13120: DNA polymerase III subunit psi [K02344; EC 2.7.7.7]
ligA (C1192_23400): NAD-dependent DNA ligase LigA [K01972; EC 6.5.1.2]
C1192_17400: NAD-dependent DNA ligase LigB [K01972; EC 6.5.1.2]
C1192_14775: adenine-specific DNA-methyltransferase [K06223; EC 2.1.1.72]
